HIF-1 signaling pathway - Cercocebus atys (sooty mangabey)
KEGG pathway caty04066
Organism: Cercocebus atys (sooty mangabey) (Eukaryotes > Animals > Mammals > Primates)
The steps and any description are KEGG's general ones. This genome's genes are matched to them by orthology.
Class: Environmental Information Processing > Signal transduction

Interactions and regulation (reference wiring, genes placed by orthology):
Key: -> activation, -| inhibition, => induced expression, =| repressed expression, --- binding, -+- dissociation, ..> indirect effect, -/- lost interaction, ... state change.
IL6 -> IL6R
IL6R -> STAT3 (indirect effect)
STAT3 => HIF1A
IFNG -> IFNGR1/IFNGR2
IFNGR1/IFNGR2 -> RELA/NFKB1 (indirect effect)
RELA/NFKB1 => HIF1A
INS/EGF/IGF1 -> INSR group (INSR, EGFR, IGF1R, ERBB2)
INSR group -> MAP2K1/MAP2K2; PIK3CD group (PIK3CD, PIK3CB, PIK3CA, PIK3R2, PIK3R3, PIK3R1) (indirect effect)
MAP2K1/MAP2K2 -> MAPK1/MAPK3
MAPK1/MAPK3 -> MKNK2/MKNK1
MAPK1/MAPK3 -| EIF4EBP1
MKNK2/MKNK1 -> EIF4E/EIF4E1B/EIF4E2
EIF4EBP1 -| EIF4E/EIF4E1B/EIF4E2
PIK3CD group -> AKT3/AKT1/AKT2
AKT3/AKT1/AKT2 -> MTOR (indirect effect)
MTOR -> RPS6KB2/RPS6KB1
MTOR -| EIF4EBP1
RPS6KB2/RPS6KB1 -> 105584014 [RP-S6e]
Lipopolysaccharide -> TLR4
TLR4 -> RELA/NFKB1 (indirect effect)
the complex of VHL + RBX1 + ELOB + ELOC/105584562 [ELOC]/105596337 [ELOC] -| HIF1A (ubiquitination)
Nitric oxide -| EGLN1/EGLN3/EGLN2
EGLN1/EGLN3/EGLN2 -> HIF1A
Oxygen -> EGLN1/EGLN3/EGLN2
Fe2+ -> EGLN1/EGLN3/EGLN2
the complex of ARNT + CREBBP/EP300 + HIF1A => TIMP1; LTBR; EPO; TF; TFRC; VEGFA; FLT1; EGF; SERPINE1; ANGPT1/ANGPT2/ANGPT4; TEK; EDN1; NOS2; NOS3; HMOX1; NPPA; SLC2A1; PDK1; HK3 group (HK3, HK2, HKDC1, HK1); PFKL/PFKM/PFKP; GAPDH; ALDOC group (ALDOC, ALDOB, ALDOA, 105586213 [ALDO]); PGK2/PGK1; PFKFB3; LDHB group (LDHB, LDHAL6A, LDHC, LDHA, LDHAL6B, 105575967 [LDH], 105579079 [LDH], 105597115 [LDH]); BCL2; CDKN1A/CDKN1B; ENO1 group (ENO1, ENO2, ENO3, 105580761 [ENO1_2_3])
Ascorbate -> EGLN1/EGLN3/EGLN2
2-Oxoglutarate -> EGLN1/EGLN3/EGLN2
CYBB -> Superoxide
Superoxide -> PLCG1/PLCG2
PLCG1/PLCG2 -> Diacylglycerol; D-myo-Inositol 1,4,5-trisphosphate
Diacylglycerol -> PRKCA/PRKCB/PRKCG
PRKCA/PRKCB/PRKCG -> MTOR
PRKCA/PRKCB/PRKCG -| EGLN1/EGLN3/EGLN2
Calcium cation -> CAMK2D group (CAMK2D, CAMK2A, CAMK2B, CAMK2G)
CAMK2D group -> CREBBP/EP300
PDK1 -| PDHA2/PDHA1/PDHB (phosphorylation)

Genes:
105575967: LOW QUALITY PROTEIN: L-lactate dehydrogenase A chain-like [K00016; EC 1.1.1.27]
105579079: LOW QUALITY PROTEIN: L-lactate dehydrogenase A chain-like [K00016; EC 1.1.1.27]
LDHB (105585061): L-lactate dehydrogenase B chain isoform X1 [K00016; EC 1.1.1.27]
105597115: LOW QUALITY PROTEIN: L-lactate dehydrogenase A chain-like [K00016; EC 1.1.1.27]
LDHAL6A (105598867): L-lactate dehydrogenase A-like 6A [K00016; EC 1.1.1.27]
LDHC (105598870): L-lactate dehydrogenase C chain [K00016; EC 1.1.1.27]
LDHA (105598871): L-lactate dehydrogenase A chain [K00016; EC 1.1.1.27]
LDHAL6B (105601083): L-lactate dehydrogenase A-like 6B [K00016; EC 1.1.1.27]
GAPDH (105583018): glyceraldehyde-3-phosphate dehydrogenase [K00134; EC 1.2.1.12]
PDHA2 (105572362): pyruvate dehydrogenase E1 component subunit alpha, testis-specific form, mitochondrial isoform X1 [K00161; EC 1.2.4.1]
PDHA1 (105574645): pyruvate dehydrogenase E1 component subunit alpha, somatic form, mitochondrial isoform X1 [K00161; EC 1.2.4.1]
PDHB (105585628): pyruvate dehydrogenase E1 component subunit beta, mitochondrial [K00162; EC 1.2.4.1]
HMOX1 (105575783): heme oxygenase 1 [K00510; EC 1.14.14.18]
HK3 (105581709): hexokinase-3 isoform X1 [K00844; EC 2.7.1.1]
HK2 (105596876): hexokinase-2 [K00844; EC 2.7.1.1]
HKDC1 (105597256): putative hexokinase HKDC1 isoform X1 [K00844; EC 2.7.1.1]
HK1 (105597257): hexokinase-1 isoform X1 [K00844; EC 2.7.1.1]
PFKL (105575518): ATP-dependent 6-phosphofructokinase, liver type [K00850; EC 2.7.1.11]
PFKM (105580429): ATP-dependent 6-phosphofructokinase, muscle type isoform X1 [K00850; EC 2.7.1.11]
PFKP (105587704): LOW QUALITY PROTEIN: ATP-dependent 6-phosphofructokinase, platelet type [K00850; EC 2.7.1.11]
PIK3CD (105580892): phosphatidylinositol 4,5-bisphosphate 3-kinase catalytic subunit delta isoform isoform X1 [K00922; EC 2.7.1.153]
PIK3CB (105586383): phosphatidylinositol 4,5-bisphosphate 3-kinase catalytic subunit beta isoform isoform X1 [K00922; EC 2.7.1.153]
PIK3CA (105597716): LOW QUALITY PROTEIN: phosphatidylinositol 4,5-bisphosphate 3-kinase catalytic subunit alpha isoform [K00922; EC 2.7.1.153]
PGK2 (105590619): phosphoglycerate kinase 2 [K00927; EC 2.7.2.3]
PGK1 (105596147): phosphoglycerate kinase 1 [K00927; EC 2.7.2.3]
PFKFB3 (105597422): 6-phosphofructo-2-kinase/fructose-2, 6-bisphosphatase 3 isoform X1 [K01103; EC 2.7.1.105, 3.1.3.46]
PLCG1 (105588401): 1-phosphatidylinositol 4,5-bisphosphate phosphodiesterase gamma-1 isoform X1 [K01116; EC 3.1.4.11]
105586213: fructose-bisphosphate aldolase A [K01623; EC 4.1.2.13]
ALDOC (105591523): fructose-bisphosphate aldolase C isoform X1 [K01623; EC 4.1.2.13]
ALDOB (105593018): LOW QUALITY PROTEIN: fructose-bisphosphate aldolase B [K01623; EC 4.1.2.13]
ALDOA (105598896): fructose-bisphosphate aldolase A [K01623; EC 4.1.2.13]
105580761: LOW QUALITY PROTEIN: alpha-enolase-like [K01689; EC 4.2.1.11]
ENO1 (105580906): alpha-enolase isoform X1 [K01689; EC 4.2.1.11]
ENO2 (105583042): gamma-enolase [K01689; EC 4.2.1.11]
ENO3 (105583296): beta-enolase isoform X1 [K01689; EC 4.2.1.11]
BCL2 (105590006): apoptosis regulator Bcl-2 isoform X1 [K02161]
NFKB1 (105571369): nuclear factor NF-kappa-B p105 subunit isoform X1 [K02580]
PIK3R2 (105571321): phosphatidylinositol 3-kinase regulatory subunit beta [K02649]
PIK3R3 (105594576): phosphatidylinositol 3-kinase regulatory subunit gamma isoform X1 [K02649]
PIK3R1 (105599262): phosphatidylinositol 3-kinase regulatory subunit alpha isoform X1 [K02649]
PRKCA (105599331): protein kinase C alpha type isoform X1 [K02677; EC 2.7.11.13]
105584014: small subunit ribosomal protein S6e [K02991]
LTBR (105583012): tumor necrosis factor receptor superfamily member 3 isoform X1 [K03159]
EIF4E (105571343): eukaryotic translation initiation factor 4E isoform X1 [K03259]
EIF4E1B (105581706): eukaryotic translation initiation factor 4E type 1B isoform X1 [K03259]
EIF4E2 (105591628): eukaryotic translation initiation factor 4E type 2 isoform X1 [K03259]
RBX1 (105572541): E3 ubiquitin-protein ligase RBX1 isoform X1 [K03868; EC 2.3.2.32]
CUL2 (105597003): cullin-2 isoform X1 [K03870]
VHL (105585775): von Hippel-Lindau disease tumor suppressor isoform X1 [K03871]
105584562: transcription elongation factor B polypeptide 1 [K03872]
ELOC (105585276): transcription elongation factor B polypeptide 1 isoform X1 [K03872]
105596337: transcription elongation factor B polypeptide 1-like [K03872]
ELOB (105572043): transcription elongation factor B polypeptide 2 isoform X1 [K03873]
SERPINE1 (105593415): plasminogen activator inhibitor 1 [K03982]
EGF (105571434): pro-epidermal growth factor isoform X1 [K04357]
EGFR (105588269): epidermal growth factor receptor isoform X1 [K04361; EC 2.7.10.1]
MAP2K1 (105601165): dual specificity mitogen-activated protein kinase kinase 1 [K04368; EC 2.7.12.2]
MAP2K2 (105591800): dual specificity mitogen-activated protein kinase kinase 2 isoform X1 [K04369; EC 2.7.12.2]
MAPK1 (105598233): mitogen-activated protein kinase 1 [K04371; EC 2.7.11.24]
MAPK3 (105598850): mitogen-activated protein kinase 3 [K04371; EC 2.7.11.24]
MKNK2 (105591739): MAP kinase-interacting serine/threonine-protein kinase 2 [K04372; EC 2.7.11.1]
MKNK1 (105594560): MAP kinase-interacting serine/threonine-protein kinase 1 isoform X1 [K04372; EC 2.7.11.1]
AKT3 (105574942): RAC-gamma serine/threonine-protein kinase isoform X1 [K04456; EC 2.7.11.1]
AKT1 (105596769): RAC-alpha serine/threonine-protein kinase isoform X1 [K04456; EC 2.7.11.1]
AKT2 (105597977): RAC-beta serine/threonine-protein kinase isoform X1 [K04456; EC 2.7.11.1]
CREBBP (105572093): CREB-binding protein isoform X1 [K04498; EC 2.3.1.48]
EP300 (105572514): histone acetyltransferase p300 isoform X1 [K04498; EC 2.3.1.48]
CAMK2D (105571464): calcium/calmodulin-dependent protein kinase type II subunit delta isoform X1 [K04515; EC 2.7.11.17]
CAMK2A (105589879): calcium/calmodulin-dependent protein kinase type II subunit alpha isoform X1 [K04515; EC 2.7.11.17]
CAMK2B (105596908): calcium/calmodulin-dependent protein kinase type II subunit beta isoform X1 [K04515; EC 2.7.11.17]
CAMK2G (105597344): calcium/calmodulin-dependent protein kinase type II subunit gamma isoform X1 [K04515; EC 2.7.11.17]
INS (105577261): insulin [K04526]
INSR (105589163): LOW QUALITY PROTEIN: insulin receptor [K04527; EC 2.7.10.1]
IFNG (105600509): interferon gamma [K04687]
RPS6KB2 (105577354): ribosomal protein S6 kinase beta-2 isoform X1 [K04688; EC 2.7.11.1]
RPS6KB1 (105583339): ribosomal protein S6 kinase beta-1 isoform X1 [K04688; EC 2.7.11.1]
STAT3 (105579724): signal transducer and activator of transcription 3 [K04692]
RELA (105577432): transcription factor p65 isoform X1 [K04735]
IL6R (105593544): interleukin-6 receptor subunit alpha [K05055]
ERBB2 (105579553): receptor tyrosine-protein kinase erbB-2 isoform X1 [K05083; EC 2.7.10.1]
IGF1R (105594004): insulin-like growth factor 1 receptor isoform X1 [K05087; EC 2.7.10.1]
FLT1 (105597064): vascular endothelial growth factor receptor 1 [K05096; EC 2.7.10.1]
TEK (105591300): angiopoietin-1 receptor [K05121; EC 2.7.10.1]
IFNGR1 (105600393): interferon gamma receptor 1 isoform X1 [K05132]
IFNGR2 (105575379): interferon gamma receptor 2 [K05133]
IL6 (105595383): interleukin-6 isoform X1 [K05405]
EPO (105584446): erythropoietin isoform X1 [K05437]
VEGFA (105591224): vascular endothelial growth factor A isoform X1 [K05448]
IGF1 (105573305): insulin-like growth factor I isoform X1 [K05459]
ANGPT1 (105584496): angiopoietin-1 isoform X1 [K05465]
ANGPT2 (105594196): angiopoietin-2 isoform X1 [K05466]
ANGPT4 (105582199): angiopoietin-4 isoform X1 [K05467]
PLCG2 (105589398): LOW QUALITY PROTEIN: 1-phosphatidylinositol 4,5-bisphosphate phosphodiesterase gamma-2 [K05859; EC 3.1.4.11]
TFRC (105575113): transferrin receptor protein 1 [K06503]
CDKN1B (105585139): cyclin-dependent kinase inhibitor 1B isoform X1 [K06624]
CDKN1A (105592567): cyclin-dependent kinase inhibitor 1 [K06625]
MTOR (105580870): serine/threonine-protein kinase mTOR isoform X1 [K07203; EC 2.7.11.1]
EIF4EBP1 (105590788): eukaryotic translation initiation factor 4E-binding protein 1 [K07205]
SLC2A1 (105594650): solute carrier family 2, facilitated glucose transporter member 1 [K07299]
HIF1A (105586718): hypoxia-inducible factor 1-alpha isoform X1 [K08268]
EPAS1 (105590593): hypoxia-inducible factor 2 alpha [K09095]
ARNT (105590203): aryl hydrocarbon receptor nuclear translocator [K09097]
EGLN1 (105574854): egl nine homolog 1 isoform X1 [K09592; EC 1.14.11.29]
EGLN3 (105592243): egl nine homolog 3 [K09592; EC 1.14.11.29]
EGLN2 (105598009): egl nine homolog 2 isoform X1 [K09592; EC 1.14.11.29]
TLR4 (105600415): toll-like receptor 4 isoform X1 [K10160]
PDK1 (105579807): pyruvate dehydrogenase (acetyl-transferring) kinase isozyme 1, mitochondrial isoform X1 [K12077; EC 2.7.11.2]
NPPA (105580855): natriuretic peptides A [K12334]
NOS2 (105591502): nitric oxide synthase, inducible isoform X1 [K13241; EC 1.14.13.39]
NOS3 (105584734): nitric oxide synthase, endothelial isoform X1 [K13242; EC 1.14.13.39]
TF (105586428): transferrin [K14736]
EDN1 (105572544): endothelin-1 [K16366]
TIMP1 (105590504): metalloproteinase inhibitor 1 [K16451]
PRKCB (105586076): protein kinase C beta type isoform X1 [K19662; EC 2.7.11.13]
PRKCG (105595654): protein kinase C gamma type [K19663; EC 2.7.11.13]
CYBB (105581150): cytochrome b-245 heavy chain [K21421; EC 1.-.-.-]
